Organism: Myotis brandtii. Proteins placed by automatic annotation (unreviewed entries).

Sub-pathway: GMP from XMP (L-Gln route)
Step 1 of 1: GMP synthase (glutamine-hydrolyzing) (EC 6.3.5.2). Genes: D623_10024459 (S7N6Y5)
  XMP + L-glutamine + ATP + H2O = GMP + L-glutamate + AMP + diphosphate + 2 H(+) [RHEA:11680]

Pathway: GMP biosynthesis (purine metabolism) in Myotis brandtii.
